Organism: Escherichia coli Nissle 1917
Source: ECOL316435-WGSCyc 22.0 (computationally predicted pathway/genome database)

Reactions in order:
1. coenzyme A + a [pyruvate dehydrogenase E2 protein] N6-S-acetyldihydrolipoyl-L-lysine <=> acetyl-CoA + a [pyruvate dehydrogenase E2 protein] N6-dihydrolipoyl-L-lysine (EC 2.3.1.12)
   enzyme: Dihydrolipoamide acetyltransferase component of pyruvate dehydrogenase complex, encoded by GNBM-3743
   follows step 3
2. a [pyruvate dehydrogenase E2 protein] N6-dihydrolipoyl-L-lysine + NAD+ => a [pyruvate dehydrogenase E2 protein] N6-lipoyl-L-lysine + NADH + H+ (EC 1.8.1.4)
   enzyme: Putative Dihydrolipoamide dehydrogenase, encoded by GNBM-3504
   enzyme: Dihydrolipoamide dehydrogenase of 2-oxoglutarate dehydrogenase, encoded by GNBM-3798
   enzyme: Dihydrolipoamide dehydrogenase of pyruvate dehydrogenase complex, encoded by GNBM-3742
3. pyruvate + a [pyruvate dehydrogenase E2 protein] N6-lipoyl-L-lysine + H+ => a [pyruvate dehydrogenase E2 protein] N6-S-acetyldihydrolipoyl-L-lysine + CO2 (EC 1.2.4.1)
   enzyme: Pyruvate dehydrogenase E1 component, encoded by GNBM-3744

Genes (5): GNBM-3743, GNBM-3504, GNBM-3798, GNBM-3742, GNBM-3744

Pathway name: pyruvate decarboxylation to acetyl CoA

Identifier: PYRUVDEHYD-PWY
Synonyms: pyruvate dehydrogenase complex; acetyl-CoA biosynthesis I (pyruvate dehydrogenase complex)
Pathway class: Carboxylates Degradation; Acetyl-CoA Biosynthesis
Linked pathways: acetyl-CoA -> TCA cycle I (prokaryotic)
Evidence: computational
